Organism: Populus trichocarpa
Source: PlantGSEA

Genes (2):
- Potri.009G146800
- Potri.004G186400

Set: KEGG_PROTEIN-TYROSINE_PHOSPHATASE
protein-tyrosine phosphatase
